Organism: Aegilops tauschii
Source: MapMan bin assignment (PLAZA 5.0)

Genes assigned to this bin (2):
- AET7Gv20957300
- AET3Gv20368500

MapMan bin: Chromatin organisation > DNA methylation > RNA-directed DNA methylation (RdDM) pathway > DNA methylation accessory complex (DDR) > component RDM1
Identifier: 12.5.1.14.3
Parent bin: Chromatin organisation > DNA methylation > RNA-directed DNA methylation (RdDM) pathway > DNA methylation accessory complex (DDR)
